Amino Acid Metabolism in Marinobacter psychrophilus 20041
Subsystem of EMBL GEMs Marinobacter psychrophilus 20041, a genome-scale metabolic model of Marinobacter psychrophilus 20041. It holds 6 reactions and 7 genes.
The model file names no subsystems; reactions are grouped by the subsystem or pathway that their identifiers have in BiGG, VMH, KEGG or MetaCyc, so a group may be only a fragment of its pathway.

reaction | equation | compartment | EC | gene rule | PMID
L-alanine dehydrogenase | L-Alanine + H2O + Nicotinamide adenine dinucleotide => H+ + Nicotinamide adenine dinucleotide - reduced + Ammonium + Pyruvate | cytosol | 1.4.1.1 | WP_048383866.1 | -
Carboxyspermidine dehydrogenase | L-Aspartate 4-semialdehyde + H+ + Nicotinamide adenine dinucleotide phosphate - reduced + Putrescine => H2O + Nicotinamide adenine dinucleotide phosphate + Carboxyspermidine | cytosol | 1.5.1.43 | WP_048384518.1 | -
Carboxynorspermidine decarboxylase | H+ + Carboxyspermidine => CO2 + Spermidine | cytosol | 4.1.1.96 | WP_048384519.1 | -
Ornithine transacetylase | N2-Acetyl-L-ornithine + L-Glutamate <=> N-Acetyl-L-glutamate + Ornithine | cytosol | 2.3.1.35 | WP_048384428.1 or WP_048388474.1 | -
Phenylacetate-CoA ligase (hydroxyphenylacetate) | ATP + Coenzyme A + 4-Hydroxyphenylacetate => AMP + Diphosphate + 4 Hydroxyphenylacetyl CoA C29H42N7O18P3S | cytosol | 6.2.1.- | WP_048385895.1 | -
Phosphoserine:homoserine phosphotransferase | L-Homoserine + O-Phospho-L-serine => O-Phospho-L-homoserine + L-Serine | cytosol | - | WP_048388198.1 | -